# Amino acid metabolism > biosynthesis > serine family > non-photorespiratory serine > phosphoglycerate dehydrogenase

Organism: Chenopodium quinoa
Source: MapMan bin assignment (PLAZA 5.0)

Genes assigned to this bin (4):
LOC110731842 AUR62010286 AUR62039103 AUR62033038

Identifier: 4.1.4.1.1
Parent bin: Amino acid metabolism > biosynthesis > serine family > non-photorespiratory serine
